Disease: Neurodevelopmental Disorder with or without Autistic Features and/or Structural Brain Abnormalities
Species: Mus musculus
Database: Rat Genome Database disease ontology annotations
Description: An early-onset neurologic disorder characterized by global developmental delay, poor or absent speech and language development, and behavioral abnormalities reminiscent of autism spectrum disorder or Angelman syndrome. (OMIM)
Identifier: DOID:9001712
Synonyms: NEDASB; NOVA2-RELATED CONDITION
Parent terms: is a autistic disorder; is a Neurodevelopmental Disorders; is a Nervous System Malformations
Evidence codes: ISO sequence orthology

Genes annotated directly (1):
- Nova2 (NOVA alternative splicing regulator 2): ISO from OMIM; ISO from ClinVar PMID:25741868
